A KEGG organism pathway
Organism: Streptomyces xanthophaeus (Prokaryotes > Bacteria > Actinomycetota > Streptomyces)
Projected from a reference pathway through KEGG orthologs, so not all of it need apply to this organism.

Interactions and regulation (reference wiring, genes placed by orthology):
* Key: -> activation, -| inhibition, => induced expression, =| repressed expression, --- binding, -+- dissociation, ..> indirect effect, -/- lost interaction, ... state change.
* Orthophosphate is linked to the complex of pstB1 + pstA1 + pstC2 + pstS3 (relation type not given)
* Teichoic acid is linked to the complex of tagH_1/tagH_2 + tagG/kpsM (relation type not given)
* Taurine is linked to the complex of tauB_1 + ssuC_1 + tauA (relation type not given)
* Alkanesulfonate is linked to the complex of ssuB/tauB_2/cmpD + ssuC_2/cmpB + ssuA_1/ssuA_3/ssuA_4 (relation type not given)
* Hemine is linked to the complex of lolD_3 + KPP03845_105906 [hrtB] (relation type not given)
* Oleandomycin is linked to the complex of drrA_12/drrA_5 + drrB_8/drrB_4 (relation type not given)
* Spermidine/Putrescine is linked to the complex of potA_1/potA_3 + potH_1/potH_2 + ydcV_2/ydcV_1 + potD_1/spuE/potD_2 (relation type not given)
* Thiamine is linked to the complex of potA_2 + cysW_1 + thiB (relation type not given)
* Fe3+ is linked to the complex of fbpC + cysW_2 + fbpA (relation type not given)
* Molybdate is linked to the complex of modC + modA (relation type not given)
* L-Glutamate is linked to the complex of glnQ_3/glnQ_4 + yhdY/yecS_2 + glnM_1/glnM_2 + glnH_5/glnH_3/glnH_4 (relation type not given)
* 2-Aminoethylphosphonate is linked to the complex of phnV + phnT + phnS + phnU (relation type not given)
* Maltose/Maltodextrin is linked to sugC (relation type not given)
* Betaine/Choline/L-Proline is linked to the complex of opuAA_2/opuAA_1 + opuAB/proW + KPP03845_101376 [proX] (relation type not given)
* Betaine/Choline/L-Proline is linked to the complex of osmV_1/osmV_2 + opuBB_1 group (opuBB_1, opuBB_2, opuCB, opuBB_3) + osmX/opuBC (relation type not given)
* Galactose oligosaccharide/Cyclomaltodextrin/Maltodextrin is linked to the complex of sugC + sugB_1 + ycjO_2 + malE (relation type not given)
* L-Valine/L-Leucine/L-Isoleucine is linked to the complex of livF_4/livF_1/livF_2 + lptB_3 group (lptB_3, lptB_1, fruK, lptB_2) + KPP03845_106499 [livM]/KPP03845_102209 [livM]/KPP03845_105970 [livM] + livH_3/livH_1/livH_2 + amiC group (amiC, pknA, KPP03845_102207 [livK], KPP03845_103434 [livK], KPP03845_106048 [livK]) (relation type not given)
* Melibiose/Raffinose/Isomaltotriose is linked to sugC (relation type not given)
* Mannitol/D-Sorbitol is linked to sugC (relation type not given)
* D-Methionine is linked to the complex of metN2/metN + metP_2/metP_1 + metQ/KPP03845_101800 [metQ] (relation type not given)
* Sucrose/Maltose/alpha,alpha-Trehalose is linked to the complex of msmE + sugC + sugB_2 + ycjO_3 (relation type not given)
* Oligopeptide is linked to the complex of oppF_3/oppF_4 + oppD_2/oppD_3 + oppC_1/gsiD_2 + gsiC_2/dppB_2 + oppA_1/oppA_2 (relation type not given)
* N-Acetyl-D-glucosamine is linked to the complex of araQ_3 + ugpA + KPP03845_105672 [ngcE] (relation type not given)
* Cellobiose is linked to the complex of sugC + lacG_1/lacG_2 + lacF_1/lacF_3 + lacE_1/lacE_2 (relation type not given)
* Chitobiose is linked to the complex of lacG_3 + lacF_4 + KPP03845_106240 [chiE] (relation type not given)
* alpha-1,5-L-Arabinobiose/alpha-1,5-L-Arabinotriose/alpha-1,5-L-Arabinotetraose is linked to sugC (relation type not given)
* Chitobiose is linked to the complex of sugB_3 + araP_1 + mdxE/malX_2 + sugC (relation type not given)
* Coelichelin/Fe-enterobactin is linked to the complex of yfmC/yfiY + fepD/yfiZ + fepC_1/fepC_2 + fepG_1/fepG_2 (relation type not given)
* D-Glucose/D-Mannose is linked to sugC (relation type not given)
* Adenosine/Inosine/Uridine is linked to the complex of tmpC + KPP03845_104656 [nupC] + mglA + KPP03845_104655 [nupB] (relation type not given)
* Zinc cation is linked to the complex of glnQ_1/znuC + znuB_1/znuB_2 + znuA/KPP03845_101400 [znuA] (relation type not given)
* D-Xylose is linked to the complex of frcA_1 + xylH + xylF_1/xylF_2 (relation type not given)
* AI-2/D-Ribose/D-Xylose is linked to the complex of rbsA + alsC + KPP03845_100603 [rbsB] (relation type not given)
* Cobalt ion is linked to the complex of ecfT_1/cbiQ + nikMN/cbiM + ecfA3/cbiO + cbiN (relation type not given)
* Nickel is linked to the complex of ecfT_1/cbiQ + nikMN/cbiM + ecfA3/cbiO (relation type not given)
* Biotin is linked to bioY2 (relation type not given)
* Biotin is linked to the complex of ecfT_2/KPP03845_102558 [ecfT] + bioY2 (relation type not given)

Genes:
* tauA (KPP03845_101136): Taurine-binding periplasmic protein [K15551]
* ssuC_1 (KPP03845_101135): Putative aliphatic sulfonates transport permease protein SsuC [K15552]
* tauB_1 (KPP03845_101137): Taurine import ATP-binding protein TauB [K10831; EC 7.6.2.7]
* ssuA_1 (KPP03845_101258): Putative aliphatic sulfonates-binding protein [K15553]
* ssuA_3 (KPP03845_105753): Putative aliphatic sulfonates-binding protein [K15553]
* ssuA_4 (KPP03845_106464): Putative aliphatic sulfonates-binding protein [K15553]
* ssuC_2 (KPP03845_101256): Putative aliphatic sulfonates transport permease protein SsuC [K15554]
* cmpB (KPP03845_105751): Bicarbonate transport system permease protein CmpB [K15554]
* ssuB (KPP03845_101257): Aliphatic sulfonates import ATP-binding protein SsuB [K15555; EC 7.6.2.14]
* tauB_2 (KPP03845_101430): Taurine import ATP-binding protein TauB [K15555; EC 7.6.2.14]
* cmpD (KPP03845_105752): Bicarbonate transport ATP-binding protein CmpD [K15555; EC 7.6.2.14]
* modA (KPP03845_101151): Molybdate-binding protein ModA [K02020]
* modC (KPP03845_101152): Molybdenum import ATP-binding protein ModC [K02017, K02018; EC 7.3.2.5]
* fbpA (KPP03845_105875): Iron-utilization periplasmic protein [K02012]
* cysW_2 (KPP03845_105876): Sulfate transport system permease protein CysW [K02011]
* fbpC (KPP03845_105877): Fe(3+) ions import ATP-binding protein FbpC [K02010; EC 7.2.2.7]
* thiB (KPP03845_105361): Thiamine-binding periplasmic protein [K02064]
* cysW_1 (KPP03845_105362): Sulfate transport system permease protein CysW [K02063]
* potA_2 (KPP03845_105363): Spermidine/putrescine import ATP-binding protein PotA [K02062; EC 7.6.2.15]
* potD_1 (KPP03845_100354): Spermidine/putrescine-binding periplasmic protein [K11069]
* spuE (KPP03845_105375): Spermidine-binding periplasmic protein SpuE [K11069]
* potD_2 (KPP03845_105386): Spermidine/putrescine-binding periplasmic protein [K11069]
* ydcV_2 (KPP03845_105389): Inner membrane ABC transporter permease protein YdcV [K11070]
* ydcV_1 (KPP03845_100356): Inner membrane ABC transporter permease protein YdcV [K11070]
* potH_1 (KPP03845_100355): Putrescine transport system permease protein PotH [K11071]
* potH_2 (KPP03845_105388): Putrescine transport system permease protein PotH [K11071]
* potA_1 (KPP03845_100357): Spermidine/putrescine import ATP-binding protein PotA [K11072; EC 7.6.2.11]
* potA_3 (KPP03845_105387): Spermidine/putrescine import ATP-binding protein PotA [K11072; EC 7.6.2.11]
* phnS (KPP03845_102990): Putative 2-aminoethylphosphonate-binding periplasmic protein [K11081]
* phnV (KPP03845_102991): Putative 2-aminoethylphosphonate transport system permease protein PhnV [K11082]
* phnU (KPP03845_102992): Putative 2-aminoethylphosphonate transport system permease protein PhnU [K11083]
* phnT (KPP03845_102993): Putative 2-aminoethylphosphonate import ATP-binding protein PhnT [K11084]
* opuAB (KPP03845_106817): Glycine betaine transport system permease protein OpuAB [K02001]
* KPP03845_101376: hypothetical protein [K02002]
* proW (KPP03845_101375): Glycine betaine/proline betaine transport system permease protein ProW [K02001]
* opuAA_2 (KPP03845_106816): Glycine betaine transport ATP-binding protein OpuAA [K02000; EC 7.6.2.9]
* opuAA_1 (KPP03845_101374): Glycine betaine transport ATP-binding protein OpuAA [K02000; EC 7.6.2.9]
* osmX (KPP03845_103056): Osmoprotectant-binding protein OsmX [K05845]
* opuBC (KPP03845_103512): Choline-binding protein [K05845]
* opuBB_1 (KPP03845_103053): Choline transport system permease protein OpuBB [K05846]
* opuBB_2 (KPP03845_103055): Choline transport system permease protein OpuBB [K05846]
* opuCB (KPP03845_103513): Glycine betaine/carnitine/choline transport system permease protein OpuCB [K05846]
* opuBB_3 (KPP03845_103514): Choline transport system permease protein OpuBB [K05846]
* osmV_1 (KPP03845_103054): Osmoprotectant import ATP-binding protein OsmV [K05847; EC 7.6.2.9]
* osmV_2 (KPP03845_103515): Osmoprotectant import ATP-binding protein OsmV [K05847; EC 7.6.2.9]
* sugC (KPP03845_104178): Trehalose import ATP-binding protein SugC [K10112; EC 7.5.2.-]
* malE (KPP03845_102469): Maltose-binding periplasmic protein [K15770]
* ycjO_2 (KPP03845_102468): Inner membrane ABC transporter permease protein YcjO [K15771]
* sugB_1 (KPP03845_102467): Trehalose transport system permease protein SugB [K15772]
* msmE (KPP03845_103098): Multiple sugar-binding protein [K10232]
* ycjO_3 (KPP03845_103099): Inner membrane ABC transporter permease protein YcjO [K10233]
* sugB_2 (KPP03845_103100): Trehalose transport system permease protein SugB [K10234]
* KPP03845_105672: hypothetical protein [K10200]
* ugpA (KPP03845_105673): sn-glycerol-3-phosphate transport system permease protein UgpA [K10201]
* araQ_3 (KPP03845_105674): L-arabinose transport system permease protein AraQ [K10202]
* lacE_1 (KPP03845_100100): Lactose-binding protein [K10240]
* lacE_2 (KPP03845_102948): Lactose-binding protein [K10240]
* lacF_1 (KPP03845_100101): Lactose transport system permease protein LacF [K10241]
* lacF_3 (KPP03845_102949): Lactose transport system permease protein LacF [K10241]
* lacG_1 (KPP03845_100102): Lactose transport system permease protein LacG [K10242]
* lacG_2 (KPP03845_102950): Lactose transport system permease protein LacG [K10242]
* mdxE (KPP03845_105005): Maltodextrin-binding protein MdxE [K17329]
* malX_2 (KPP03845_106336): Maltose/maltodextrin-binding protein [K17329]
* araP_1 (KPP03845_105006): L-arabinose transport system permease protein AraP [K17330]
* sugB_3 (KPP03845_105007): Trehalose transport system permease protein SugB [K17331]
* KPP03845_106240: hypothetical protein [K17244]
* lacF_4 (KPP03845_106241): Lactose transport system permease protein LacF [K17245]
* lacG_3 (KPP03845_106242): Lactose transport system permease protein LacG [K17246]
* tmpC (KPP03845_104653): Membrane lipoprotein TmpC [K07335]
* KPP03845_104655: hypothetical protein [K23535]
* KPP03845_104656: hypothetical protein [K23536]
* mglA (KPP03845_104654): Galactose/methyl galactoside import ATP-binding protein MglA [K23537]
* KPP03845_100603: hypothetical protein [K10439]
* alsC (KPP03845_100602): D-allose transport system permease protein AlsC [K10440]
* rbsA (KPP03845_100601): Ribose import ATP-binding protein RbsA [K10441; EC 7.5.2.7]
* xylF_1 (KPP03845_100270): D-xylose-binding periplasmic protein [K10543]
* xylF_2 (KPP03845_105678): D-xylose-binding periplasmic protein [K10543]
* xylH (KPP03845_105680): Xylose transport system permease protein XylH [K10544]
* frcA_1 (KPP03845_105679): Fructose import ATP-binding protein FrcA [K10545; EC 7.5.2.10]
* pstS3 (KPP03845_104109): Phosphate-binding protein PstS3 [K02040]
* pstC2 (KPP03845_104108): Phosphate transport system permease protein PstC 2 [K02037]
* pstA1 (KPP03845_104107): Phosphate transport system permease protein PstA 1 [K02038]
* pstB1 (KPP03845_104106): Phosphate import ATP-binding protein PstB 1 [K02036; EC 7.3.2.1]
* glnH_5 (KPP03845_106672): ABC transporter glutamine-binding protein GlnH [K10005]
* glnH_3 (KPP03845_105476): ABC transporter glutamine-binding protein GlnH [K10005]
* glnH_4 (KPP03845_105924): ABC transporter glutamine-binding protein GlnH [K10005]
* glnM_1 (KPP03845_105475): putative glutamine ABC transporter permease protein GlnM [K10006]
* glnM_2 (KPP03845_105925): putative glutamine ABC transporter permease protein GlnM [K10006]
* yhdY (KPP03845_105474): Inner membrane amino-acid ABC transporter permease protein YhdY [K10007]
* yecS_2 (KPP03845_105926): L-cystine transport system permease protein YecS [K10007]
* glnQ_3 (KPP03845_105477): Glutamine transport ATP-binding protein GlnQ [K10008; EC 7.4.2.1]
* glnQ_4 (KPP03845_105923): Glutamine transport ATP-binding protein GlnQ [K10008; EC 7.4.2.1]
* amiC (KPP03845_106497): Aliphatic amidase expression-regulating protein [K01999]
* pknA (KPP03845_107225): Serine/threonine-protein kinase PknA [K01999]
* KPP03845_102207: Leu/Ile/Val-binding protein [K01999]
* KPP03845_103434: hypothetical protein [K01999]
* KPP03845_106048: hypothetical protein [K01999]
* livH_3 (KPP03845_106498): High-affinity branched-chain amino acid transport system permease protein LivH [K01997]
* livH_1 (KPP03845_102208): High-affinity branched-chain amino acid transport system permease protein LivH [K01997]
* livH_2 (KPP03845_105969): High-affinity branched-chain amino acid transport system permease protein LivH [K01997]
* KPP03845_106499: hypothetical protein [K01998]
* KPP03845_102209: hypothetical protein [K01998]
* KPP03845_105970: hypothetical protein [K01998]
* lptB_3 (KPP03845_106500): Lipopolysaccharide export system ATP-binding protein LptB [K01995]
* lptB_1 (KPP03845_102210): Lipopolysaccharide export system ATP-binding protein LptB [K01995]
* fruK (KPP03845_105968): Fructose import ATP-binding protein FruK [K01995]
* lptB_2 (KPP03845_106046): Lipopolysaccharide export system ATP-binding protein LptB [K01995]
* livF_4 (KPP03845_106501): High-affinity branched-chain amino acid transport ATP-binding protein LivF [K01996]
* livF_1 (KPP03845_102211): High-affinity branched-chain amino acid transport ATP-binding protein LivF [K01996]
* livF_2 (KPP03845_105967): High-affinity branched-chain amino acid transport ATP-binding protein LivF [K01996]
* metQ (KPP03845_107055): D-methionine-binding lipoprotein MetQ [K02073]
* KPP03845_101800: Membrane lipoprotein TpN32 [K02073]
* metP_2 (KPP03845_107053): Methionine import system permease protein MetP [K02072]
* metP_1 (KPP03845_101801): Methionine import system permease protein MetP [K02072]
* metN2 (KPP03845_107054): Methionine import ATP-binding protein MetN 2 [K02071]
* metN (KPP03845_101802): Methionine import ATP-binding protein MetN [K02071]
* oppA_1 (KPP03845_104877): Oligopeptide-binding protein OppA [K15580]
* oppA_2 (KPP03845_104883): Oligopeptide-binding protein OppA [K15580]
* gsiC_2 (KPP03845_104878): Glutathione transport system permease protein GsiC [K15581]
* dppB_2 (KPP03845_104884): Dipeptide transport system permease protein DppB [K15581]
* oppC_1 (KPP03845_104879): Oligopeptide transport system permease protein OppC [K15582]
* gsiD_2 (KPP03845_104885): Glutathione transport system permease protein GsiD [K15582]
* oppD_2 (KPP03845_104880): Oligopeptide transport ATP-binding protein OppD [K15583]
* oppD_3 (KPP03845_104886): Oligopeptide transport ATP-binding protein OppD [K15583]
* oppF_3 (KPP03845_104881): Oligopeptide transport ATP-binding protein OppF [K10823]
* oppF_4 (KPP03845_104887): Oligopeptide transport ATP-binding protein OppF [K10823]
* yfmC (KPP03845_102935): Fe(3+)-citrate-binding protein YfmC [K25287]
* yfiY (KPP03845_103638): putative siderophore-binding lipoprotein YfiY [K25286]
* fepD (KPP03845_102024): Ferric enterobactin transport system permease protein FepD [K23186]
* yfiZ (KPP03845_103633): putative siderophore transport system permease protein YfiZ [K23186]
* fepG_1 (KPP03845_102023): Ferric enterobactin transport system permease protein FepG [K23187]
* fepG_2 (KPP03845_103632): Ferric enterobactin transport system permease protein FepG [K23187]
* fepC_1 (KPP03845_102022): Ferric enterobactin transport ATP-binding protein FepC [K23188; EC 7.2.2.17, 7.2.2.-]
* fepC_2 (KPP03845_103631): Ferric enterobactin transport ATP-binding protein FepC [K23188; EC 7.2.2.17, 7.2.2.-]
* znuA (KPP03845_102669): High-affinity zinc uptake system binding-protein ZnuA [K09815]
* KPP03845_101400: hypothetical protein [K09815]
* znuB_1 (KPP03845_101399): High-affinity zinc uptake system membrane protein ZnuB [K09816]
* znuB_2 (KPP03845_102671): High-affinity zinc uptake system membrane protein ZnuB [K09816]
* glnQ_1 (KPP03845_101398): Glutamine transport ATP-binding protein GlnQ [K09817; EC 7.2.2.20]
* znuC (KPP03845_102670): High-affinity zinc uptake system ATP-binding protein ZnuC [K09817; EC 7.2.2.20]
* cbiN (KPP03845_105196): Cobalt transport protein CbiN [K02009]
* nikMN (KPP03845_103254): Fused nickel transport protein NikMN [K02007]
* cbiM (KPP03845_105197): Cobalt transport protein CbiM [K02007]
* ecfT_1 (KPP03845_103253): Energy-coupling factor transporter transmembrane protein EcfT [K02008]
* cbiQ (KPP03845_105195): Cobalt transport protein CbiQ [K02008]
* ecfA3 (KPP03845_103252): Energy-coupling factor transporter ATP-binding protein EcfA3 [K02006]
* cbiO (KPP03845_105194): Cobalt import ATP-binding protein CbiO [K02006]
* bioY2 (KPP03845_102802): Biotin transporter BioY2 [K03523]
* ecfT_2 (KPP03845_106579): Energy-coupling factor transporter transmembrane protein EcfT [K16785]
* KPP03845_102558: hypothetical protein [K16785]
* tagG (KPP03845_103103): Teichoic acid translocation permease protein TagG [K09692]
* kpsM (KPP03845_106137): Polysialic acid transport protein KpsM [K09692]
* tagH_1 (KPP03845_103104): Teichoic acids export ATP-binding protein TagH [K09693; EC 7.5.2.4]
* tagH_2 (KPP03845_106138): Teichoic acids export ATP-binding protein TagH [K09693; EC 7.5.2.4]
* KPP03845_105906: putative ABC transporter permease [K09813]
* lolD_3 (KPP03845_105907): Lipoprotein-releasing system ATP-binding protein LolD [K09814; EC 7.6.2.-]
* drrB_8 (KPP03845_106987): Daunorubicin/doxorubicin resistance ABC transporter permease protein DrrB [K18233]
* drrB_4 (KPP03845_102491): Daunorubicin/doxorubicin resistance ABC transporter permease protein DrrB [K18233]
* drrA_12 (KPP03845_106986): Daunorubicin/doxorubicin resistance ATP-binding protein DrrA [K18232]
* drrA_5 (KPP03845_102490): Daunorubicin/doxorubicin resistance ATP-binding protein DrrA [K18232]
* ftsX (KPP03845_103090): Cell division protein FtsX [K09811]
* ftsE (KPP03845_103091): Cell division ATP-binding protein FtsE [K09812]
* KPP03845_102637: putative ABC transporter ATP-binding protein [K18887]
* KPP03845_102638: putative ABC transporter ATP-binding protein [K18888]
* cydD (KPP03845_103922): ATP-binding/permease protein CydD [K16014]
* ybiT_1 (KPP03845_100703): putative ABC transporter ATP-binding protein YbiT [K18230]
* ybiT_2 (KPP03845_101180): putative ABC transporter ATP-binding protein YbiT [K18230]

This pathway is ABC transporters - Streptomyces xanthophaeus.
KEGG pathway sxt02010
Class: Environmental Information Processing > Membrane transport
